RNA biosynthesis > transcriptional regulation > C2C2 transcription factor superfamily > transcription factor (BBX-DBB)
Marchantia polymorpha, MapMan bin assignment (PLAZA 5.0)

Identifier: 15.5.1.1
Parent bin: RNA biosynthesis > transcriptional regulation > C2C2 transcription factor superfamily

Genes assigned to this bin (2):
- Mapoly0027s0033
- Mapoly0064s0079
